A KEGG organism pathway
Organism: Leptotrichia sp. oral taxon 498 (Prokaryotes > Bacteria > Fusobacteriota > Leptotrichia)
Projected from a reference pathway through KEGG orthologs, so not all of it need apply to this organism.

Reactions
  D-Ribose 5-phosphate + D-Glyceraldehyde 3-phosphate + L-Glutamine => Pyridoxal phosphate. D-Ribose 5-phosphate + D-Glyceraldehyde 3-phosphate + L-Glutamine <=> Pyridoxal phosphate + L-Glutamate + 3 H2O + Orthophosphate (R10089, EC 4.3.3.6). Catalysed by pyridoxal 5'-phosphate synthase pdxS subunit: BCB68_03330; pyridoxal 5'-phosphate synthase pdxT subunit: BCB68_03335.
  O-Phospho-4-hydroxy-L-threonine => 4-Hydroxy-L-threonine. O-Phospho-4-hydroxy-L-threonine + H2O <=> 4-Hydroxy-L-threonine + Orthophosphate (R05086, EC 4.2.3.1). Catalysed by threonine synthase: BCB68_09420.

Name of this pathway: Vitamin B6 metabolism - Leptotrichia sp. oral taxon 498
KEGG pathway leq00750
Class: Metabolism > Metabolism of cofactors and vitamins

Modules complete in this genome
  Pyridoxal phosphate biosynthesis, R5P + glyceraldehyde-3P + glutamine => pyridoxal-P (M00916)
